One subsystem of EMBL GEMs Roseivivax halodurans JCM 10272, a genome-scale metabolic model of Roseivivax halodurans JCM 10272: 3 reactions and 2 genes.
The model file names no subsystems; reactions are grouped by the subsystem or pathway that their identifiers have in BiGG, VMH, KEGG or MetaCyc, so a group may be only a fragment of its pathway.

1. Acetoin dehydrogenase, EC 1.1.1.303
   NAD+ + R Acetoin → H+ + NADH + Diacetyl  (cytosol)
   Genes: WP_037257934.1

2. Acetoin dehydrogenase
   NADP+ + R Acetoin → H+ + NADPH + Diacetyl  (cytosol)
   Genes: WP_037257934.1

3. HCO3 equilibration reaction, EC 4.2.1.1
   CO2 + H2O ⇌ H+ + Bicarbonate  (cytosol)
   Genes: WP_037264279.1 (can also be spontaneous)

Subsystem: Butanoate metabolism